Organism: Oryza sativa ssp. japonica
Source: MapMan bin assignment (PLAZA 5.0)

Genes assigned to this bin (8):
LOC4335733, LOC4335795, LOC4333353, LOC4334861, LOC4331162, LOC4328430, LOC4337352, LOC4341800

MapMan bin: Protein homeostasis > ubiquitin-proteasome system > ubiquitin-fold protein deconjugation > ubiquitin deconjugation > OTU deubiquitinase activities > deubiquitinase (OTU6-12)
Identifier: 19.2.3.1.2.5
Parent bin: Protein homeostasis > ubiquitin-proteasome system > ubiquitin-fold protein deconjugation > ubiquitin deconjugation > OTU deubiquitinase activities
